Pathway: D-Amino acid metabolism - Nguyenibacter sp. L1
KEGG pathway ngu00470
Organism: Nguyenibacter sp. L1 (Prokaryotes > Bacteria > Alphaproteobacteria > Nguyenibacter)
Genes are placed on KEGG's reference pathway by orthology. The organism may not use every step.
Class: Metabolism > Metabolism of other amino acids

Reactions
* D-Ornithine <=> 5-Amino-2-oxopentanoic acid. D-Ornithine + 2-Oxo acid <=> 5-Amino-2-oxopentanoic acid + D-Amino acid (R02459, EC 2.6.1.21). Catalysed by D-alanine transaminase: QN315_12775.
* D-Arginine <=> 5-Guanidino-2-oxopentanoate. D-Arginine + 2-Oxo acid <=> 5-Guanidino-2-oxopentanoate + D-Amino acid (R02924, EC 2.6.1.21). Catalysed by D-alanine transaminase: QN315_12775.
* L-Arginine <=> D-Arginine (R00567, EC 5.1.1.10). Catalysed by amino-acid racemase: QN315_07195.
* L-Alanine <=> D-Alanine (R00401, EC 5.1.1.1). Catalysed by alanine racemase: alr (QN315_04680), alr (QN315_15190).
* D-Alanine <=> Pyruvate. D-Alanine + 2-Oxoglutarate <=> Pyruvate + D-Glutamate (R01148, EC 2.6.1.21). Catalysed by D-alanine transaminase: QN315_12775.
* D-Alanine => D-Alanyl-D-alanine. ATP + 2 D-Alanine <=> ADP + Orthophosphate + D-Alanyl-D-alanine (R01150, EC 6.3.2.4). Catalysed by D-alanine-D-alanine ligase: QN315_17520.
* D-Alanine <=> Pyruvate. D-Amino acid + Pyruvate <=> 2-Oxo acid + D-Alanine (R01344, EC 2.6.1.21). Catalysed by D-alanine transaminase: QN315_12775.
* L-Glutamine <=> D-Glutamine (R00579, EC 5.1.1.10). Catalysed by amino-acid racemase: QN315_07195.
* D-Glutamine => D-Glutamate. D-Glutamine + H2O <=> D-Glutamate + Ammonia (R01579, EC 3.5.1.2). Catalysed by phosphoribosylformylglycinamidine synthase subunit PurQ / glutaminase: purQ (QN315_00565).
* D-Glutamate => UDP-N-acetylmuramoyl-L-alanyl-D-glutamate. ATP + UDP-N-acetylmuramoyl-L-alanine + D-Glutamate <=> ADP + Orthophosphate + UDP-N-acetylmuramoyl-L-alanyl-D-glutamate (R02783, EC 6.3.2.9). Catalysed by UDP-N-acetylmuramoylalanine--D-glutamate ligase: murD (QN315_17545).
* D-Glutamate => N-Acetyl-D-glutamate. D-Glutamate + Acetyl-CoA <=> N-Acetyl-D-glutamate + CoA (R13096, EC 2.3.1.-). Catalysed by D-glutamate N-acetyltransferase: QN315_11725.
* N-Acetyl-D-glutamate <=> N-Acetyl-L-glutamate (R13097, EC 5.1.1.25). Catalysed by L-Ala-D/L-Glu epimerase / N-acetyl-D-glutamate racemase: QN315_11730.
* L-Glutamate <=> D-Glutamate (R00260, EC 5.1.1.3). Catalysed by glutamate racemase: QN315_00285.
* L-Serine <=> D-Serine (R00589, EC 5.1.1.10). Catalysed by amino-acid racemase: QN315_07195.
* L-Ornithine <=> D-Ornithine (R00672, EC 5.1.1.10). Catalysed by amino-acid racemase: QN315_07195.
* D-Phenylalanine => Phenylpyruvate. D-Phenylalanine + H2O + Quinone <=> Phenylpyruvate + Ammonia + Hydroquinone (R01374, EC 1.4.5.1). Catalysed by D-amino-acid dehydrogenase: QN315_04675, QN315_05710, QN315_09445.
* D-Phenylalanine <=> Phenylpyruvate. D-Phenylalanine + 2-Oxoglutarate <=> Phenylpyruvate + D-Glutamate (R01582, EC 2.6.1.21). Catalysed by D-alanine transaminase: QN315_12775.
* L-Cysteine <=> D-Cysteine (R00903, EC 5.1.1.10). Catalysed by amino-acid racemase: QN315_07195.
* LL-2,6-Diaminoheptanedioate <=> meso-2,6-Diaminoheptanedioate (R02735, EC 5.1.1.7). Catalysed by diaminopimelate epimerase: dapF (QN315_02550).
* meso-2,6-Diaminoheptanedioate => L-Lysine. meso-2,6-Diaminoheptanedioate <=> L-Lysine + CO2 (R00451, EC 4.1.1.20). Catalysed by diaminopimelate decarboxylase: lysA (QN315_18830).
* L-Lysine <=> D-Lysine (R00460, EC 5.1.1.10). Catalysed by amino-acid racemase: QN315_07195.
* D-Lysine => 6-Amino-2-oxohexanoate. D-Lysine + 2-Oxo acid <=> 6-Amino-2-oxohexanoate + D-Amino acid (R02851, EC 2.6.1.21). Catalysed by D-alanine transaminase: QN315_12775.
